Riboflavin biosynthesis in Penicillium rubens Wisconsin 54-1255

Class: Cofactor biosynthesis. Proteins placed by automatic annotation (unreviewed entries).

Sub-pathway: 2-hydroxy-3-oxobutyl phosphate from D-ribulose 5-phosphate
Step 1 of 1: 3,4-dihydroxy-2-butanone-4-phosphate synthase (EC 4.1.99.12). Genes: Pc22g02310 (B6HP97)
  D-ribulose 5-phosphate = (2S)-2-hydroxy-3-oxobutyl phosphate + formate + H(+) [RHEA:18457]

Sub-pathway: riboflavin from 2-hydroxy-3-oxobutyl phosphate and 5-amino-6-(D-ribitylamino)uracil
Step 1 of 2: 6,7-dimethyl-8-ribityllumazine synthase (EC 2.5.1.78). Genes: Pc14g01130 (B6H5U1)
  (2S)-2-hydroxy-3-oxobutyl phosphate + 5-amino-6-(D-ribitylamino)uracil = 6,7-dimethyl-8-(1-D-ribityl)lumazine + phosphate + 2 H2O + H(+) [RHEA:26152]
